F511_14966 targets
Dorcoceras hygrometricum, PlantRegMap

Method: promoter motif matches that lie in conserved elements or pass the FunTFBS conservation filter

Targets with a functional binding site (FunTFBS) (4):
F511_03005, F511_14107, F511_25429, F511_42190

Targets with a motif in a conserved element (27):
F511_01628, F511_02328, F511_05617, F511_06032, F511_07827, F511_07887, F511_12099, F511_13942, F511_14259, F511_16452, F511_17346, F511_18158, F511_19559, F511_20757, F511_21702, F511_24824, F511_25412, F511_26022, F511_27042, F511_31299, F511_32910, F511_33827, F511_34212, F511_37714, F511_38215,
F511_41008, F511_41167
